Organism: Aethionema arabicum
Source: PlantRegMap
Method: promoter motif matches that lie in conserved elements or pass the FunTFBS conservation filter

Targets with a motif in a conserved element (3):
AA26G00150, AA31G00466, AA40G00066

Regulon: AA14G00065 targets
